EMBL GEMs Nocardiopsis halotolerans DSM 44410, a genome-scale metabolic model of Nocardiopsis halotolerans DSM 44410: subsystems with one or two reactions
The model file names no subsystems; reactions are grouped by the subsystem or pathway that their identifiers have in BiGG, VMH, KEGG or MetaCyc, so a group may be only a fragment of its pathway.

1. Dehydrogluconokinase, EC 2.7.1.13
   ATP + 2 H+ + 2-Dehydro-D-gluconate => ADP + 6-Phospho-2-dehydro-D-gluconate  (cytosol)
   Genes: WP_017569508.1
2. Phosphogluconate 2 dehydrogenase, EC 1.1.1.43
   NADPH + 6-Phospho-2-dehydro-D-gluconate <=> 6-Phospho-D-gluconate + 2 H+ + NADP+  (cytosol)
   Genes: WP_017568804.1
Subsystem: Glycolysis

1. 2 succinyl 6 hydroxy 2 4 cyclohexadiene 1 carboxylate synthase, EC 2.2.1.9, 2.5.1.64, 4.1.1.71
   2-Oxoglutarate + H+ + Isochorismate => 2-Succinyl-6-hydroxy-2,4-cyclohexadiene-1-carboxylate + CO2 + Pyruvate  (cytosol)
   Genes: WP_017570492.1
Subsystem: Ubiquinone and other terpenoid-quinone biosynthesis

1. 3-oxoadipyl-CoA thiolase, EC 2.3.1.174
   CoA + 3-Oxoadipyl-CoA => Acetyl-CoA + Succinyl-CoA  (cytosol)
   Genes: WP_017568778.1 or WP_017570556.1
Subsystem: Benzoate degradation

1. 4 carboxy 2 hydroxymuconate 6 semialdehyde dehydrogenase, EC 1.2.1.60
   H2O + NAD+ + 2-Hydroxy-5-carboxymethylmuconate-Semialdehyde => 2 H+ + NADH + 5-Carboxymethyl-2-hydroxymuconate  (cytosol)
2. 2-hydroxyhepta-2,4-diene-1,7-dioate isomerase
   2-Hydroxyhepta-2-4-dienedioate <=> 2-Oxohept-3-ene-1,7-dioate  (cytosol)
   Genes: WP_017570600.1
Subsystem: Tyrosine metabolism

1. Adenylate kinase (d form)
   DAMP + DATP <=> 2 DADP  (cytosol)
   Genes: WP_026122948.1
2. Sulfate adenylyltransferase, EC 2.7.7.4
   ATP + H+ + Sulfate => Adenosine 5'-phosphosulfate + Diphosphate  (cytosol)
   Genes: WP_017571305.1 and WP_017571306.1
Subsystem: Nucleotides

1. Adenosine kinase
   Adenosine + GTP => AMP + GDP + H+  (cytosol)
   Genes: WP_017573532.1
2. Adenosine kinase
   Adenosine + DGTP => AMP + DGDP + H+  (cytosol)
   Genes: WP_017573532.1
Subsystem: Purine synthesis

1. 4 amino 5 hydroxymethyl 2 methylpyrimidine synthetase
   5-amino-1-(5-phospho-D-ribosyl)imidazole + 2 H+ => 4-Amino-5-hydroxymethyl-2-methylpyrimidine + Glycolaldehyde + Phosphate  (cytosol)
Subsystem: Thiamine metabolism

1. Phosphoribosylaminoimidazole carboxylase, EC 4.1.1.21
   5-amino-1-(5-phospho-D-ribosyl)imidazole + CO2 <=> 5-amino-1-(5-phospho-D-ribosyl)imidazole-4-carboxylate + H+  (cytosol)
   Genes: (WP_017570949.1 and WP_040684794.1) or (WP_040684794.1 and WP_051064620.1)
Subsystem: IMP Biosynthesis

1. S-adenosylmethione:2-demthylmenaquinone methyltransferase (menaquinone 8)
   2-Demethylmenaquinone 8 + S-Adenosyl-L-methionine + H+ => S-Adenosyl-L-homocysteine + Menaquinol 8  (cytosol)
   Genes: WP_017569262.1
Subsystem: Ubiquinone Biosynthesis

1. Betaine-aldehyde dehydrogenase, EC 1.2.1.8
   Betaine aldehyde + H2O + NAD+ => Glycine betaine + 2 H+ + NADH  (cytosol)
   Genes: WP_017572971.1
2. Glycine-cleavage complex, EC 1.4.4.2
   Glycine + H+ + Lipoylprotein => CO2 + S Aminomethyldihydrolipoylprotein  (cytosol)
   Genes: WP_026122334.1
Subsystem: Glycine, serine and threonine metabolism

1. Beta-glucosidase, EC 3.2.1.74
   H2O + Cellobiose => 2 D-Glucose  (cytosol)
   Genes: WP_017571450.1 or WP_017573221.1
2. Alpha glucosidase, EC 3.2.1.20
   H2O + Maltose => 2 D-Glucose  (cytosol)
   Genes: WP_017570669.1 or WP_017571702.1
Subsystem: Starch and sucrose metabolism

1. Biotin synthase, EC 2.8.1.6
   Dethiobiotin + 2 Sulfur => Biotin + H+ + Hydrogen sulfide  (cytosol)
   Genes: WP_017568953.1
Subsystem: Coenzymes and prosthetic groups

1. Choline dehydrogenase, EC 1.1.1.1
   Choline + NAD+ => Betaine aldehyde + H+ + NADH  (cytosol)
   Genes: WP_017572972.1
2. D amino acid oxidase, EC 1.4.3.3
   D-Alanine + H2O + O2 => Hydrogen peroxide + Ammonium + Pyruvate  (cytosol)
   Genes: WP_017568955.1
Subsystem: Other Amino Acid Metabolism

1. CHOLINE-SULFATASE-RXN, EC 3.1.6.6
   H2O + Choline sulfate => Choline + H+ + Sulfate  (cytosol)
   Genes: WP_017569178.1
Subsystem: Alternate Carbon and Nitrogen source, Amines and Polyamines Metabolism

1. 2-dehydro-3-deoxy-D-gluconate transport via proton symport, reversible
   2-Dehydro-3-deoxy-D-gluconate [extracellular space] + H+ [extracellular space] <=> 2-Dehydro-3-deoxy-D-gluconate [cytosol] + H+ [cytosol]
2. D sorbitol transport in via proton symport
   H+ [extracellular space] + D-Sorbitol [extracellular space] => H+ [cytosol] + D-Sorbitol [cytosol]
Subsystem: Secondary transporters

1. Dihydroneopterin aldolase
   Dihydroneopterin => Glycolaldehyde + 2 Amino 4 hydroxy 6 hydroxymethyl 7 8 dihydropteridine  (cytosol)
2. PABB, EC 2.6.1.85
   Chorismate + Ammonium => 4-amino-4-deoxychorismate + H2O  (cytosol)
   Genes: WP_017568949.1
Subsystem: Folate biosynthesis

1. DHORD3, EC 1.3.3.1
   (S)-Dihydroorotate + Menaquinone 6 <=> Orotate + Menaquinol 6  (cytosol)
   Genes: WP_017572049.1
Subsystem: UTP/CTP de novo Synthesis

1. 1,2-Dihydroxy-1,2-dihydrophenylacetyl-CoA Hydratase/Isomerase/Ketothiolase complex
   CoA + 2 H2O + 1,2-Dihydroxy-1,2-dihydrophenylacetyl-CoA => (3S)-3-Hydroxyadipyl-CoA + Acetyl-CoA + H+ + H2  (cytosol)
   Genes: WP_017570165.1 and WP_017570556.1 and WP_017570559.1
Subsystem: Phenylacetyl-CoA pathway

1. GTP cyclohydrolase II
   GTP + 3 H2O => Formate + 2 H+ + Diphosphate + 2 5 Diamino 6 hydroxy 4 5 phosphoribosylamino pyrimidine  (cytosol)
   Genes: WP_026122717.1
2. Diaminohydroxyphosphoribosylaminopyrimidine deaminase
   H+ + H2O + 2 5 Diamino 6 hydroxy 4 5 phosphoribosylamino pyrimidine => 5-Amino-6-(5'-phosphoribosylamino)uracil + Ammonium  (cytosol)
   Genes: WP_017572077.1
Subsystem: Riboflavin metabolism

1. Fatty acid synthase  n C140, EC 2.3.1.85
   Dodecanoate (n-C12:0) + 3 H+ + Malonyl-CoA + 2 NADPH => CO2 + CoA + H2O + 2 NADP+ + Tetradecanoate (n-C14:0)  (cytosol)
   Genes: WP_017573492.1
2. FAS200
   3 H+ + Malonyl-CoA + 2 NADPH + Octadecanoate (n-C18:0) => CO2 + CoA + H2O + 2 NADP+ + Arachidic acid  (cytosol)
Subsystem: Fatty Acid Metabolism

1. Formate dehydrogenase, EC 1.2.1.2
   Formate + NAD+ => CO2 + NADH  (cytosol)
   Genes: WP_017571175.1 and WP_017573734.1
Subsystem: Methane metabolism

1. Formate Dehydrogenase(Ferredoxin dependent)
   CO2 + H+ + Ferredoxin (reduced form 4:2) => Formate + Ferredoxin (oxidized form 4:2)  (cytosol)
   Genes: WP_017571177.1
Subsystem: Wood Ljungadhl Pathway

1. FMN dependent monooxygenase  taurine
   O2 + Taurine + Flavin mononucleotide reduced => FMN + H+ + H2O + Sulfite + Aminoacetaldehyde  (cytosol)
Subsystem: Phosphate and sulfur

1. Ferredoxin---NADP+ reductase, EC 1.18.1.2
   H+ + NADP+ + 2 Reduced ferredoxin <=> NADPH + 2 Oxidized ferredoxin  (cytosol)
Subsystem: Photosynthesis

1. FRDO, EC 1.18.1.2
   NADP+ + Reduced ferredoxin <=> H+ + NADPH + Oxidized ferredoxin  (cytosol)
   Genes: WP_017569222.1 and WP_017569223.1
2. LDH D1
   D-Lactate + Menaquinone 6 => Pyruvate + Menaquinol 6  (cytosol)
   Genes: WP_017572082.1
Subsystem: Respiratory chain

1. Glycine cleavage complex, EC 2.1.2.10
   5,6,7,8-Tetrahydrofolate + S Aminomethyldihydrolipoylprotein => 5,10-Methylenetetrahydrofolate + Ammonium + Dihydrolipolprotein  (cytosol)
   Genes: WP_017570086.1
Subsystem: One carbon pool by folate

1. Glyoxalate carboligase, EC 4.1.1.47
   2 Glyoxylate + H+ => 2-Hydroxy-3-oxopropanoate + CO2  (cytosol)
   Genes: WP_017571673.1
2. Glycerate kinase, EC 2.7.1.31
   ATP + (R)-Glycerate => 3-Phospho-D-glycerate + ADP + H+  (cytosol)
   Genes: WP_017572642.1
Subsystem: Glyoxylate Metabolism

1. Glyoxalase I; Ni-dependent, EC 4.4.1.5
   (R)-S-Lactoylglutathione <=> Reduced glutathione + Methylglyoxal  (cytosol)
Subsystem: Calvin cycle/Pentose phosphate pathway

1. Glutathione peridoxase, EC 1.11.1.9
   2 Reduced glutathione + Hydrogen peroxide => Oxidized glutathione + 2 H2O  (cytosol)
   Genes: WP_040684845.1
Subsystem: Glutathione metabolism

1. HCO3 equilibration reaction, EC 4.2.1.1
   CO2 + H2O <=> H+ + Bicarbonate  (cytosol)
   Genes: WP_017572324.1 or WP_017573866.1 (can also be spontaneous)
Subsystem: Butanoate metabolism

1. Potassium transport out via proton antiport
   Potassium [cytosol] + H+ [extracellular space] => H+ [cytosol] + Potassium [extracellular space]
   Genes: WP_017569444.1 or WP_017569445.1 or WP_017569448.1 or WP_026122286.1
Subsystem: Channel-type facilitator

1. Laminaribiase
   H2O + Laminaribiose => 2 D-Glucose  (cytosol)
   Genes: WP_017571450.1 or WP_017573221.1
2. Laminarinase (extracellular)
   14 H2O + Laminarin (n=30 repeat units, beta -1,3 glc) => 15 Laminaribiose  (extracellular space)
   Genes: WP_017569619.1
Subsystem: Laminarine Metabolism

1. Mannose 1 phosphate guanylyltransferase, EC 2.7.7.13
   GTP + H+ + D-Mannose 1-phosphate => GDP-D-mannose + Diphosphate  (cytosol)
   Genes: WP_017572337.1 or WP_026122336.1
2. D sorbitol dehydrogenase  D fructose producing, EC 1.1.1.15
   NAD+ + D-Sorbitol => D-Fructose + H+ + NADH  (cytosol)
   Genes: WP_017569844.1 or WP_017571283.1
Subsystem: Fructose and mannose metabolism

1. Myo Inositol 1 phosphate synthase, EC 5.5.1.4
   D-Glucose 6-phosphate => 1D-myo-Inositol 1-phosphate  (cytosol)
   Genes: WP_017570268.1 or WP_017572689.1
Subsystem: Inositol phosphate metabolism

1. Methylmalonate-semialdehyde dehydrogenase (propanol), EC 1.2.1.87
   CoA + NAD+ + Propanal <=> H+ + NADH + Propanoyl-CoA  (cytosol)
   Genes: WP_017571936.1
Subsystem: 1 2 Propanediol Catabolism

1. Methylmalonate-semialdehyde dehydrogenase (malonic semialdehyde), EC 1.2.1.27
   CoA + Malonate semialdehyde + NAD+ => Acetyl-CoA + CO2 + NADH  (cytosol)
   Genes: WP_017571936.1
Subsystem: Inositol Metabolism

1. Mannitol dehydrogenase (fructose), EC 1.1.1.67
   NAD+ + D-Mannitol => D-Fructose + H+ + NADH  (cytosol)
   Genes: WP_017571651.1
2. Mannitol dehydrogenase, EC 1.1.1.255
   NAD+ + D-Mannitol <=> H+ + D-Mannose + NADH  (cytosol)
   Genes: WP_017571651.1
Subsystem: Mannitol Metabolism

1. MOTS
   Maltoheptaose => Maltooligosyltrehalose  (cytosol)
   Genes: WP_017568794.1
2. MOTH
   H2O + Maltooligosyltrehalose => Maltopentaose + Trehalose  (cytosol)
Subsystem: Sugar Metabolism

1. MSHAMID
   H2O + Bimane conjugated mycothiol (mtb) => 1D-myo-inositol 2-deoxy-D-glucopyranoside + Acetyl-cystine-bimane  (cytosol)
   Genes: WP_026122698.1
2. Mycothiol synthase
   Acetyl-CoA + Cys-1D-myo-inositol 2-deoxy-D-glucopyranoside => CoA + Mycothiol (reduced)  (cytosol)
   Genes: WP_017572175.1
Subsystem: Sulfur metabolism

1. Nicotinate-mononucleotide adenylyltransferase, EC 6.3.5.1
   ATP + Deamino-NAD+ + L-Glutamine + H2O => AMP + L-Glutamate + H+ + NAD+ + Diphosphate  (cytosol)
   Genes: WP_017571055.1
Subsystem: NAD Metabolism

1. NAPRTase, EC 2.4.2.11
   H+ + Nicotinate + 5-Phospho-alpha-D-ribose 1-diphosphate => Nicotinate D-ribonucleotide + Diphosphate  (cytosol)
   Genes: WP_017570796.1
Subsystem: Nicotinate and nicotinamide metabolism

1. Ammomnium proton dissociation
   H+ + Ammonia <=> Ammonium  (cytosol)
   Genes: none (spontaneous)
Subsystem: Other

1. Nucleoside-triphosphatase (ATP), EC 3.6.4.9
   ATP + H2O => ADP + H+ + Phosphate  (cytosol)
   Genes: WP_017569667.1 or WP_017570924.1 or WP_026122302.1
2. ATP maintenance requirement, EC 3.6.1.15, 3.6.1.3, 3.6.1.5
   ATP + H2O => ADP + H+ + Phosphate  (cytosol)
   Genes: none (spontaneous)
Subsystem: Biomass and maintenance functions

1. Pyruvate dehydrogenase (lipoamide), EC 1.2.4.1
   H+ + Pyruvate + Lipoamide => CO2 + S-Acetyldihydrolipoamide  (cytosol)
   Genes: WP_017572930.1 or (WP_017570167.1 and WP_017570168.1)
2. Pyruvate dehydrogenase (dihydrolipoamide) reversible, EC 2.3.1.12
   CoA + S-Acetyldihydrolipoamide <=> Acetyl-CoA + Dihydrolipoamide  (cytosol)
   Genes: WP_017572273.1
Subsystem: Gluconeogenesis

1. Phenylacetyl-CoA oxygenase/reductase
   H2 + O2 + Phenylacetyl-CoA => 1,2-Dihydroxy-1,2-dihydrophenylacetyl-CoA  (cytosol)
   Genes: WP_017570560.1 and WP_017570561.1 and WP_017570562.1 and WP_017570563.1 and WP_017570564.1
Subsystem: Phenylalanine metabolism

1. Polyphosphate kinase
   ATP + Diphosphate => ADP + Inorganic triphosphate  (cytosol)
   Genes: WP_083922396.1
Subsystem: Respiration

1. 4'-Phosphopantothenate:L-cysteine ligase, EC 6.3.2.5
   D-4'-Phosphopantothenate + ATP + L-Cysteine => N-((R)-4-Phosphopantothenoyl)-L-cysteine + AMP + H+ + Diphosphate  (cytosol)
   Genes: WP_017573422.1
Subsystem: CoA Biosynthesis

1. Pyridoxine oxidase, EC 1.4.3.5
   O2 + Pyridoxine => Hydrogen peroxide + Pyridoxal  (cytosol)
   Genes: WP_017572486.1 or WP_083922335.1
Subsystem: Vitamin B6 metabolism

1. Pyridoxal oxidase, EC 1.4.3.5
   2 Hydrogen peroxide + Pyridoxamine => 2 H2O + Ammonium + 0.5 O2 + Pyridoxal  (cytosol)
   Genes: WP_017572486.1
Subsystem: Pyridoxine Metabolism

1. Raffinose transport via ABC system (import)
   ATP [cytosol] + H2O [cytosol] + Raffinose [extracellular space] => ADP [cytosol] + H+ [cytosol] + Phosphate [cytosol] + Raffinose [cytosol]
   Genes: WP_017569239.1 and WP_017571705.1 and WP_026122673.1
Subsystem: ATP-driven transport

1. Raffinose hydrolyzing enzyme, EC 3.2.1.26
   H2O + Raffinose => D-Fructose + Melibiose  (cytosol)
   Genes: WP_017572549.1
Subsystem: Raffinose Metabolism

1. Raffinose hydrolase, EC 3.2.1.26
   H2O + Raffinose => D-Fructose + Melibiose  (periplasm)
   Genes: WP_017572549.1
Subsystem: Alternate Carbon source

1. Succinyl-coA reductase (NADPH), EC 1.2.1.76
   H+ + NADPH + Succinyl-CoA <=> CoA + NADP+ + Succinic semialdehyde  (cytosol)
   Genes: WP_017572833.1
Subsystem: Oxidoreduction of electron transfer metabolites

1. Succinate transport via ABC system
   ATP [cytosol] + H2O [cytosol] + Succinate [extracellular space] => ADP [cytosol] + H+ [cytosol] + Phosphate [cytosol] + Succinate [cytosol]
   Genes: WP_017572500.1
Subsystem: SUCC transport

1. DTDP-4-dehydrorhamnose reductase, EC 1.1.1.133
   DTDP-L-rhamnose + NADP+ <=> DTDP-4-dehydro-6-deoxy-L-mannose + H+ + NADPH  (cytosol)
   Genes: WP_017572524.1
Subsystem: Lipopolysaccharide biosynthesis

1. Hydrogen peroxide reductase (thioredoxin), EC 1.11.1.16
   Hydrogen peroxide + Reduced thioredoxin => 2 H2O + Oxidized thioredoxin  (cytosol)
   Genes: WP_040684845.1 or (WP_017570105.1 and WP_017571819.1) or (WP_017570105.1 and WP_017572952.1) or (WP_017570105.1 and WP_026122433.1)
Subsystem: Cofactor and Prosthetic Group Metabolism

1. Tryptophan transaminase, EC 2.6.1.27
   2-Oxoglutarate + L-Tryptophan <=> L-Glutamate + Indolepyruvate  (cytosol)
   Genes: WP_017568826.1 or WP_017569580.1 or WP_017571091.1 or WP_083922165.1
Subsystem: Tryptophan metabolism